N(7)-methylguanine-tRNA biosynthesis in Plasmodium yoelii 17X

Class: tRNA modification. Proteins placed by automatic annotation (unreviewed entries).

Member: tRNA (guanine(46)-N(7))-methyltransferase (EC 2.1.1.33). Genes: YYC_04525 (V7PDS3)
  guanosine(46) in tRNA + S-adenosyl-L-methionine = N(7)-methylguanosine(46) in tRNA + S-adenosyl-L-homocysteine [RHEA:42708]
